glucosylglycerol biosynthesis in Candidatus Alloclostridium intestinigallinarum
Subsystem of Alloclostridium_intestinigallinarum_corn_gapFilled_adapted (ParkinsonLab/Chicken_microbiome), a genome-scale metabolic model of Candidatus Alloclostridium intestinigallinarum. It holds 6 reactions and 2 genes.

1. ATP:alpha-D-glucose-1-phosphate adenylyltransferase (rxn00695_c0), EC 2.7.7.27
   ATP + Glucose-1-phosphate <=> PPi + ADPglucose  (cytosol)
   Genes: k141_1291_7104_8174

2. alpha-D-Glucose 1-phosphate 1,6-phosphomutase (rxn00704_c0), EC 5.4.2.2, 2.7.5.1
   Glucose-1-phosphate <=> D-glucose-6-phosphate  (cytosol)
   Genes: k141_70_1283_2851

3. D-Ribose 1,5-phosphomutase (rxn00778_c0), EC 5.4.2.2, 2.7.5.1
   Ribose 1-phosphate <=> ribose-5-phosphate  (cytosol)
   Genes: k141_70_1283_2851

4. alpha-D-Hexose 1-phosphate 1,6-phosphomutase (rxn02379_c0), EC 5.4.2.2, 2.7.5.1
   alpha-D-Hexose 1-phosphate <=> alpha-D-Hexose 6-phosphate  (cytosol)
   Genes: k141_70_1283_2851

5. alpha-D-glucose 1,6-phosphomutase (rxn12204_c0), EC 5.4.2.2, 2.7.5.1
   Glucose-1-phosphate <=> beta-D-Glucose 6-phosphate  (cytosol)
   Genes: k141_70_1283_2851

6. D-Ribose 1,5-phosphomutase (rxn15115_c0), EC 5.4.2.2, 2.7.5.1
   Ribose 1-phosphate <=> alpha-D-Ribose 5-phosphate  (cytosol)
   Genes: k141_70_1283_2851

Genes: k141_1291_7104_8174, k141_70_1283_2851